Biotin biosynthesis in Dickeya dadantii 3937

Class: Cofactor biosynthesis. Proteins placed by automatic annotation (unreviewed entries).

Sub-pathway: 7,8-diaminononanoate from 8-amino-7-oxononanoate (SAM route)
Step 1 of 1: adenosylmethionine--8-amino-7-oxononanoate transaminase (EC 2.6.1.62). Genes: bioA (Dda3937_03747, E0SK90)
  (8S)-8-amino-7-oxononanoate + S-adenosyl-L-methionine = S-adenosyl-4-methylsulfanyl-2-oxobutanoate + (7R,8S)-7,8-diammoniononanoate [RHEA:16861]

Sub-pathway: biotin from 7,8-diaminononanoate
Step 1 of 2: dethiobiotin synthase (EC 6.3.3.3). Genes: ynfK (Dda3937_04131, E0SC05), bioD (Dda3937_03751, E0SK94)
  (7R,8S)-7,8-diammoniononanoate + CO2 + ATP = (4R,5S)-dethiobiotin + ADP + phosphate + 3 H(+) [RHEA:15805]
Step 2 of 2: biotin synthase (EC 2.8.1.6). Genes: bioB (Dda3937_03748, E0SK91)
  (4R,5S)-dethiobiotin + (sulfur carrier)-SH + 2 reduced [2Fe-2S]-[ferredoxin] + 2 S-adenosyl-L-methionine = (sulfur carrier)-H + biotin + 2 5'-deoxyadenosine + 2 L-methionine + 2 oxidized [2Fe-2S]-[ferredoxin] [RHEA:22060]

Not placed at a step:
Member: enoyl-[acyl-carrier-protein] reductase (NADH) (EC 1.3.1.9). Genes: fabI (Dda3937_03108, E0SG00)
  a 2,3-saturated acyl-[ACP] + NAD(+) = a (2E)-enoyl-[ACP] + NADH + H(+) [RHEA:10240]
Member: malonyl-[acyl-carrier protein] O-methyltransferase (EC 2.1.1.197). Genes: bioC (Dda3937_03750, E0SK93)
  malonyl-[ACP] + S-adenosyl-L-methionine = malonyl-[ACP] methyl ester + S-adenosyl-L-homocysteine [RHEA:17105]
Member: 8-amino-7-oxononanoate synthase (EC 2.3.1.47). Genes: bioF (Dda3937_03749, E0SK92)
  6-carboxyhexanoyl-[ACP] + L-alanine + H(+) = (8S)-8-amino-7-oxononanoate + holo-[ACP] + CO2 [RHEA:42288]
Member: pimeloyl-[acyl-carrier protein] methyl ester esterase (EC 3.1.1.85). Genes: bioH (Dda3937_00350, E0SJT8)
  6-carboxyhexanoyl-[ACP] methyl ester + H2O = 6-carboxyhexanoyl-[ACP] + methanol + H(+) [RHEA:42700]
